Isopentenyl diphosphate biosynthesis via DXP pathway in Pedobacter puniceus

Class: Isoprenoid biosynthesis. Proteins placed by automatic annotation (unreviewed entries).

Sub-pathway: isopentenyl diphosphate from 1-deoxy-D-xylulose 5-phosphate
Step 1 of 6: 1-deoxy-D-xylulose-5-phosphate reductoisomerase (EC 1.1.1.267). Genes: dxr (GJJ64_06570, A0A7K0FLZ8)
  2-C-methyl-D-erythritol 4-phosphate + NADP(+) = 1-deoxy-D-xylulose 5-phosphate + NADPH + H(+) [RHEA:13717]
Step 2 of 6: 2-C-methyl-D-erythritol 4-phosphate cytidylyltransferase (EC 2.7.7.60). Genes: ispD (GJJ64_16355, A0A7K0FRY6)
  2-C-methyl-D-erythritol 4-phosphate + CTP + H(+) = 4-CDP-2-C-methyl-D-erythritol + diphosphate [RHEA:13429]
Step 3 of 6: 4-(cytidine 5'-diphospho)-2-C-methyl-D-erythritol kinase (EC 2.7.1.148). Genes: ispE (GJJ64_02770, A0A7K0FKD8)
  4-CDP-2-C-methyl-D-erythritol + ATP = 4-CDP-2-C-methyl-D-erythritol 2-phosphate + ADP + H(+) [RHEA:18437]
Step 4 of 6: 2-C-methyl-D-erythritol 2,4-cyclodiphosphate synthase (EC 4.6.1.12). Genes: ispF (GJJ64_09115, A0A7K0FPH5)
  4-CDP-2-C-methyl-D-erythritol 2-phosphate = 2-C-methyl-D-erythritol 2,4-cyclic diphosphate + CMP [RHEA:23864]
Step 5 of 6: (E)-4-hydroxy-3-methylbut-2-enyl-diphosphate synthase (flavodoxin) (EC 1.17.7.3); (E)-4-hydroxy-3-methylbut-2-enyl-diphosphate synthase (ferredoxin) (EC 1.17.7.1). Genes: ispG (GJJ64_13260, A0A7K0FS95)
  (2E)-4-hydroxy-3-methylbut-2-enyl diphosphate + oxidized [flavodoxin] + H2O + 2 H(+) = 2-C-methyl-D-erythritol 2,4-cyclic diphosphate + reduced [flavodoxin] [RHEA:43604]
  (2E)-4-hydroxy-3-methylbut-2-enyl diphosphate + 2 oxidized [2Fe-2S]-[ferredoxin] + H2O = 2-C-methyl-D-erythritol 2,4-cyclic diphosphate + 2 reduced [2Fe-2S]-[ferredoxin] + H(+) [RHEA:26119]
Step 6 of 6: 4-hydroxy-3-methylbut-2-enyl diphosphate reductase (EC 1.17.7.4). Genes: ispH (GJJ64_12200, A0A7K0FQ00)
  isopentenyl diphosphate + 2 oxidized [2Fe-2S]-[ferredoxin] + H2O = (2E)-4-hydroxy-3-methylbut-2-enyl diphosphate + 2 reduced [2Fe-2S]-[ferredoxin] + 2 H(+) [RHEA:24488]
  dimethylallyl diphosphate + 2 oxidized [2Fe-2S]-[ferredoxin] + H2O = (2E)-4-hydroxy-3-methylbut-2-enyl diphosphate + 2 reduced [2Fe-2S]-[ferredoxin] + 2 H(+) [RHEA:24825]
